A KEGG organism pathway
Organism: Vreelandella sp. SM1641 (Prokaryotes > Bacteria > other Gammaproteobacteria > Vreelandella)
Genes are placed on KEGG's reference pathway by orthology. The organism may not use every step.

## Reaction sequence 1
1. D-Fructose 6-phosphate => D-Glucosamine 6-phosphate. L-Glutamine + D-Fructose 6-phosphate <=> L-Glutamate + D-Glucosamine 6-phosphate (R00768, EC 2.6.1.16). Catalysed by glutamine---fructose-6-phosphate transaminase (isomerizing): glmS (V8F66_21795).
2. D-Glucosamine 6-phosphate <=> alpha-D-Glucosamine 1-phosphate. alpha-D-Glucosamine 1-phosphate <=> D-Glucosamine 6-phosphate (R02060, EC 5.4.2.10). Catalysed by phosphoglucosamine mutase: glmM (V8F66_01530).
3. alpha-D-Glucosamine 1-phosphate => N-Acetyl-alpha-D-glucosamine 1-phosphate. Acetyl-CoA + alpha-D-Glucosamine 1-phosphate <=> CoA + N-Acetyl-alpha-D-glucosamine 1-phosphate (R05332, EC 2.3.1.157). Catalysed by bifunctional UDP-N-acetylglucosamine pyrophosphorylase / glucosamine-1-phosphate N-acetyltransferase: glmU (V8F66_21800).
4. N-Acetyl-alpha-D-glucosamine 1-phosphate => UDP-N-acetyl-alpha-D-glucosamine. UTP + N-Acetyl-alpha-D-glucosamine 1-phosphate <=> Diphosphate + UDP-N-acetyl-alpha-D-glucosamine (R00416, EC 2.7.7.23). Catalysed by bifunctional UDP-N-acetylglucosamine pyrophosphorylase / glucosamine-1-phosphate N-acetyltransferase: glmU.
5. UDP-N-acetyl-alpha-D-glucosamine => UDP-N-acetyl-3-(1-carboxyvinyl)-D-glucosamine. Phosphoenolpyruvate + UDP-N-acetyl-alpha-D-glucosamine <=> UDP-N-acetyl-3-(1-carboxyvinyl)-D-glucosamine + Orthophosphate (R00660, EC 2.5.1.7). Catalysed by UDP-N-acetylglucosamine 1-carboxyvinyltransferase: murA (V8F66_08310).
6. UDP-N-acetyl-3-(1-carboxyvinyl)-D-glucosamine => UDP-N-acetylmuramate. UDP-N-acetylmuramate + NAD+ <=> UDP-N-acetyl-3-(1-carboxyvinyl)-D-glucosamine + NADH + H+ (R03191, EC 1.3.1.98). Catalysed by UDP-N-acetylmuramate dehydrogenase: murB (V8F66_08565). Alternatively: UDP-N-acetylmuramate + NADP+ <=> UDP-N-acetyl-3-(1-carboxyvinyl)-D-glucosamine + NADPH + H+ (R03192, EC 1.3.1.98). Catalysed by UDP-N-acetylmuramate dehydrogenase: murB.

## Reaction sequence 2
1. 1,6-Anhydro-N-acetyl-beta-muramate => N-Acetylmuramic acid 6-phosphate. ATP + 1,6-Anhydro-N-acetyl-beta-muramate + H2O <=> ADP + N-Acetylmuramic acid 6-phosphate (R12755, EC 2.7.1.170). Catalysed by anhydro-N-acetylmuramic acid kinase: V8F66_01730.
2. N-Acetylmuramic acid 6-phosphate => N-Acetylmuramate. N-Acetylmuramic acid 6-phosphate + H2O <=> N-Acetylmuramate + Orthophosphate (R11785, EC 3.1.3.105). Catalysed by N-acetyl-D-muramate 6-phosphate phosphatase: V8F66_10710.
3. N-Acetylmuramate => N-Acetylmuramic acid alpha-1-phosphate. N-Acetylmuramate + ATP <=> N-Acetylmuramic acid alpha-1-phosphate + ADP (R11024, EC 2.7.1.221). Catalysed by N-acetylmuramate 1-kinase: V8F66_15745.
4. N-Acetylmuramic acid alpha-1-phosphate => UDP-N-acetylmuramate. N-Acetylmuramic acid alpha-1-phosphate + UTP <=> UDP-N-acetylmuramate + Diphosphate (R11025, EC 2.7.7.99). Catalysed by N-acetyl-alpha-D-muramate 1-phosphate uridylyltransferase: murU (V8F66_15750).

## Reaction sequence 3
1. alpha-D-Glucose => alpha-D-Glucose 6-phosphate. ATP + alpha-D-Glucose <=> ADP + alpha-D-Glucose 6-phosphate (R01786, EC 2.7.1.2). Catalysed by glucokinase: glk (V8F66_12620).
2. alpha-D-Glucose 6-phosphate <=> D-Glucose 1-phosphate. D-Glucose 1-phosphate <=> alpha-D-Glucose 6-phosphate (R00959, EC 5.4.2.2). Catalysed by phosphoglucomutase: pgm (V8F66_06980); phosphomannomutase / phosphoglucomutase: V8F66_02360.
3. D-Glucose 1-phosphate <=> UDP-glucose. UTP + D-Glucose 1-phosphate <=> Diphosphate + UDP-glucose (R00289, EC 2.7.7.9). Catalysed by UTP--glucose-1-phosphate uridylyltransferase: V8F66_06990, galU (V8F66_10720).

## Reaction sequence 4
1. D-Fructose 6-phosphate <=> D-Mannose 6-phosphate. D-Mannose 6-phosphate <=> D-Fructose 6-phosphate (R00772, EC 5.3.1.8). Catalysed by mannose-1-phosphate guanylyltransferase / mannose-6-phosphate isomerase: V8F66_05490.
2. D-Mannose 6-phosphate <=> D-Mannose 1-phosphate (R01818, EC 5.4.2.8). Catalysed by phosphomannomutase / phosphoglucomutase: V8F66_02360.
3. D-Mannose 1-phosphate <=> GDP-mannose. GTP + D-Mannose 1-phosphate <=> Diphosphate + GDP-mannose (R00885, EC 2.7.7.13). Catalysed by mannose-1-phosphate guanylyltransferase / mannose-6-phosphate isomerase: V8F66_05490.

## Further reactions
UDP-glucose => UDP-glucuronate. UDP-glucose + H2O + 2 NAD+ <=> UDP-glucuronate + 2 NADH + 2 H+ (R00286, EC 1.1.1.22). Catalysed by UDPglucose 6-dehydrogenase: V8F66_06860, V8F66_10725.
UDP-glucose <=> UDP-alpha-D-galactose (R00291, EC 5.1.3.2). Catalysed by UDP-glucose 4-epimerase: V8F66_06890, galE (V8F66_06975).
N-Acetyl-D-glucosamine => N-Acetyl-alpha-D-glucosamine 1-phosphate. N-Acetyl-D-glucosamine + ATP <=> N-Acetyl-alpha-D-glucosamine 1-phosphate + ADP (R08968, EC 2.7.1.162, 2.7.1.-). Catalysed by N-acetylmuramate 1-kinase: V8F66_15745.
Chitobiose => N-Acetyl-D-glucosamine. Chitobiose + H2O <=> 2 N-Acetyl-D-glucosamine (R00022, EC 3.2.1.52). Catalysed by beta-N-acetylhexosaminidase: nagZ (V8F66_11735).
alpha-D-Glucose 6-phosphate <=> beta-D-Fructose 6-phosphate (R02740, EC 5.3.1.9). Catalysed by glucose-6-phosphate isomerase: pgi (V8F66_06985), pgi (V8F66_07855), pgi (V8F66_12785).
alpha-D-Glucose 6-phosphate <=> D-Fructose 6-phosphate (R13199, EC 5.3.1.9). Catalysed by glucose-6-phosphate isomerase: pgi.
D-Glucose 1-phosphate => dTDP-glucose. dTTP + D-Glucose 1-phosphate <=> Diphosphate + dTDP-glucose (R02328, EC 2.7.7.24). Catalysed by glucose-1-phosphate thymidylyltransferase: rfbA (V8F66_06880).
1,4-beta-D-Xylan => D-Xylose. D-Xylose + 1,4-beta-D-Xylan <=> 1,4-beta-D-Xylan + H2O (R01433, EC 3.2.1.37). Catalysed by xylan 1,4-beta-xylosidase: V8F66_17755.
D-Fructose => D-Fructose 6-phosphate. ATP + D-Fructose <=> ADP + D-Fructose 6-phosphate (R00760, EC 2.7.1.4). Catalysed by fructokinase: V8F66_12625.

Name of this pathway: Amino sugar and nucleotide sugar metabolism - Vreelandella sp. SM1641
KEGG pathway vrs00520
Class: Metabolism > Glycan biosynthesis and metabolism

## Modules complete in this genome
UDP-Glc biosynthesis, Glc => UDP-Glc (M00549)
UDP-GlcNAc biosynthesis, prokaryotes, Fru-6P => UDP-GlcNAc (M00909)
UDP-MurNAc biosynthesis, Fru-6P => UDP-MurNAc (M00995)
UDP-MurNAc biosynthesis, anhMurNAc => UDP-MurNAc (M00996)
GDP-Man biosynthesis, Fru-6P => GDP-Man (M01000)
